# Muc19
Organism: Mus musculus (translated from human by orthology)
Evidence: text mining, prediction, high-throughput screens or automatic expansion of pathway diagrams; not curated as such by hand
Identifier: Q6PZE0
Protein name: Mucin-19

Text-mined or predicted regulation:
1. Transcription factors without a cited paper, each regulates transcription of Muc19: Ctcf, E2f1, Egr1, Ets1, Fos, Foxa1, Tfap2c, Znf263 [PAZAR, DoRothEA confidence D]